A KEGG organism pathway
Organism: Drosophila grimshawi (Eukaryotes > Animals > Insects > Diptera)
Projected from a reference pathway through KEGG orthologs, so not all of it need apply to this organism.

Genes:
6561261: proton-coupled folate transporter [K14613]
Mthfs (6560584): 5-formyltetrahydrofolate cyclo-ligase [K01934; EC 6.3.3.2]
pug (6568260): C-1-tetrahydrofolate synthase, cytoplasmic [K00288; EC 1.5.1.5, 3.5.4.9, 6.3.4.3]
6558496: methylenetetrahydrofolate reductase [K25004; EC 1.5.1.53]
MRP (6566789): multidrug resistance-associated protein 1 isoform X2 [K05665; EC 7.6.2.3]

This pathway is Folate transport and metabolism - Drosophila grimshawi.
KEGG pathway dgr04981
Class: Organismal Systems > Digestive system
